EMBL GEMs Streptomyces lydicus 103: Putative Transporters
Organism: Streptomyces lydicus 103
3 reactions and 3 genes.
The model file names no subsystems; reactions are grouped by the subsystem or pathway that their identifiers have in BiGG, VMH, KEGG or MetaCyc, so a group may be only a fragment of its pathway.

- Cyanate [extracellular space] + H+ [extracellular space] -> Cyanate [cytosol] + H+ [cytosol]. Cyanate transport via proton symport, encoded by WP_069572029.1.
- D-Glucarate [extracellular space] + H+ [extracellular space] <-> D-Glucarate [cytosol] + H+ [cytosol]. D-glucarate transport via proton symport, reversible, encoded by WP_069573214.1.
- 4-Aminobutanoate [cytosol] + L-Glutamate [extracellular space] <-> L-Glutamate [cytosol] + 4-Aminobutanoate [extracellular space]. 4-aminobutyrate/glutamate antiport, encoded by WP_069570094.1.

Genes: WP_069572029.1, WP_069573214.1, WP_069570094.1